Organism: Hordeum vulgare subsp. vulgare
Source: BarleyCyc enzyme list, placed on PMN pathways by enzyme name (computationally predicted pathway/genome database)

Reactions in order:
1. phosphoenolpyruvate + D-erythrose 4-phosphate + H2O => 3-deoxy-D-arabino-heptulosonate 7-phosphate + phosphate (EC 2.5.1.54)
   enzyme: 3-deoxy-7-phosphoheptulonate synthase, encoded by HORVU.MOREX.r3.2HG0123880, HORVU.MOREX.r3.1HG0057520
2. 3-deoxy-D-arabino-heptulosonate 7-phosphate => 3-dehydroquinate + phosphate (EC 4.2.3.4)
   enzyme: 3-dehydroquinate synthase, encoded by HORVU.MOREX.r3.5HG0500640
3. 3-dehydroquinate => H2O + 3-dehydroshikimate (EC 4.2.1.10)
   no enzyme is linked to this step in the database
4. H+ + 3-dehydroshikimate + NADPH => shikimate + NADP+ (EC 1.1.1.25)
   enzyme: shikimate dehydrogenase, encoded by HORVU.MOREX.r3.5HG0446450, HORVU.MOREX.r3.3HG0263100
5. shikimate + ATP => H+ + shikimate 3-phosphate + ADP (EC 2.7.1.71)
   enzyme: shikimate kinase, encoded by HORVU.MOREX.r3.7HG0665990, HORVU.MOREX.r3.6HG0614840, HORVU.MOREX.r3.2HG0206550
6. shikimate 3-phosphate + phosphoenolpyruvate => 5-enolpyruvoyl-shikimate 3-phosphate + phosphate (EC 2.5.1.19)
   enzyme: 3-phosphoshikimate 1-carboxyvinyltransferase, encoded by HORVU.MOREX.r3.7HG0645370
7. 5-enolpyruvoyl-shikimate 3-phosphate => phosphate + chorismate (EC 4.2.3.5)
   enzyme: chorismate synthase, encoded by HORVU.MOREX.r3.4HG0391140

Genes (10): HORVU.MOREX.r3.2HG0123880, HORVU.MOREX.r3.1HG0057520, HORVU.MOREX.r3.5HG0500640, HORVU.MOREX.r3.5HG0446450, HORVU.MOREX.r3.3HG0263100, HORVU.MOREX.r3.7HG0665990, HORVU.MOREX.r3.6HG0614840, HORVU.MOREX.r3.2HG0206550, HORVU.MOREX.r3.7HG0645370, HORVU.MOREX.r3.4HG0391140

The pathway described above is: chorismate biosynthesis I

Identifier: ARO-PWY
Synonyms: aromatic amino acid biosynthesis; shikimate pathway
Pathway class: Chorismate Biosynthesis
Sub-pathways: chorismate biosynthesis from 3-dehydroquinate; 3-dehydroquinate biosynthesis I
Linked pathways: D-erythrose 4-phosphate -> pentose phosphate pathway (non-oxidative branch)
Evidence in the reference record: computational

Summary (from the reference record of this pathway):
Chorismate is an important intermediate that leads to the biosyntrhesis of several essential metabolites, including the aromatic amino acids L-phenylalanine, L-tyrosine and L-tryptophan, vitamins E and K, ubiquinone and certain siderophores [PMID 4200844, 2279393]. In this pathway, which is often referred to as the shikimate pathway, chorismate is synthesized from the central metabolite D-erythrose 4-phosphate. The pathway is found in prokaryotes (mostly bacteria) and several eukaryotes, including ascomycete fungi, apicomplexans, plants and algae [PMID 16963634]. The presence of the pathway in many parasites and pathogens, but not in metazoa, makes it a prime drug target [PMID 17348836]. The broad-spectrum systemic herbicide glyphosate, which is used to kill weeds (known best under the tradename Roundup) is an inhibitor of the enzyme 5-enolpyruvylshikimate-3-phosphate synthase (EC 2.5.1.19), which catalyzes a reaction in the pathway (the condensation of shikimate 3-phosphate and phosphoenolpyruvate to form 5-enolpyruvoyl-shikimate 3-phosphate). The organization and structure of the shikimate pathway enzymes varies between taxonomic groups [PMID 2824247], with a differential distribution of fused genes. In most prokaryotes the seven shikimate pathway enzymes are encoded as separate polypeptides. The plant enzymes (which are nucleus encoded, but assumed to function within the plastid) are also encoded as separate polypeptides, with the exception of AroD and AroE that have fused to a single bifunctional polypeptide. In contrast, all fungi, as well as the apicomplexan Toxoplasma gondii, possess a pentafunctional supergene which includes conserved domains homologous to the genes (in fusion order) AroB, AroA, AroL/K, AroD, and AroE [PMID 2825635, 14711585]. In Escherichia coli, the first reaction in the pathway is catalyzed by three separate enzymes, each of which is subject to feedback inhibition by one of the three amino acids that are synthesized from chorismate - L-phenylalanine, L-tyrosine and L-tryptophan. The enzyme subject to regulation by tryptophan (encoded by aroH) cannot be inhibited more than 60 percent, ensuring that sufficient enzymatic activity is present to permit synthesis of the other four metabolites synthesized from chorismate even in the presence of all three amino acids.
